L-serine biosynthesis in Epilithonimonas lactis

Class: Amino-acid biosynthesis. Proteins placed by automatic annotation (unreviewed entries).

Sub-pathway: L-serine from 3-phospho-D-glycerate
Step 2 of 3: phosphoserine transaminase (EC 2.6.1.52). Genes: serC (IO89_15850, A0A085B948)
  O-phospho-L-serine + 2-oxoglutarate = 3-phosphooxypyruvate + L-glutamate [RHEA:14329]
  4-(phosphooxy)-L-threonine + 2-oxoglutarate = (R)-3-hydroxy-2-oxo-4-phosphooxybutanoate + L-glutamate [RHEA:16573]
